Pathway: Quorum sensing - Macrococcus equipercicus
KEGG pathway mequ02024
Organism: Macrococcus equipercicus (Prokaryotes > Bacteria > Bacilli > Macrococcus)
The steps and any description are KEGG's general ones. This genome's genes are matched to them by orthology.
Class: Cellular Processes > Cellular community - prokaryotes

Quorum sensing (QS) is a regulatory system that allows bacteria to share information about cell density and adjust gene expression accordingly. All QS bacteria produce and release chemical signal molecules called autoinducers (AIs) that increase in concentration as a function of cell density. The most commonly studied AIs belong to one of the following three categories: acylated homoserine lactones, also referred to as AI-1, used by Gram-negative bacteria; peptide signals, used by Gram-positive bacteria; and AI-2, used by both Gram-negative and Gram-positive bacteria. QS can be divided into at least 4 steps: production of AIs by the bacterial cell; release of AIs, either actively or passively, into the surrounding environment; recognition of AIs by specific receptors; and leading to changes in gene regulation once they exceed a threshold concentration. The processes controlled by QS include virulence, competence, conjugation, antibiotic production, motility, sporulation, and biofilm formation.

Interactions and regulation (reference wiring, genes placed by orthology)
  KFV11_10185 [luxS] is linked to R-THMF (relation type not given).

Genes
  KFV11_10185: S-ribosylhomocysteine lyase [K07173; EC 4.4.1.21]
  hfq (KFV11_05095): RNA chaperone Hfq [K03666]
  KFV11_02775: aminodeoxychorismate/anthranilate synthase component II [K01658; EC 4.1.3.27]
  ribD (KFV11_08160): bifunctional diaminohydroxyphosphoribosylaminopyrimidine deaminase/5-amino-6-(5-phosphoribosylamino)uracil reductase RibD [K11752; EC 3.5.4.26, 1.1.1.193]
  KFV11_01700: DMT family transporter [K09936]
  KFV11_08115: MarR family transcriptional regulator [K20338]
  KFV11_02300: peptide ABC transporter substrate-binding protein [K15580]
  KFV11_03565: peptide ABC transporter substrate-binding protein [K15580]
  KFV11_03545: ABC transporter permease [K15581]
  KFV11_03550: ABC transporter permease [K15582]
  KFV11_03555: ABC transporter ATP-binding protein [K15583]
  KFV11_03560: ABC transporter ATP-binding protein [K10823]
  yidC (KFV11_07515): membrane protein insertase YidC [K03217]
  yidC (KFV11_09915): membrane protein insertase YidC [K03217]
  secDF (KFV11_07175): protein translocase subunit SecDF [K12257]
  secE (KFV11_10795): preprotein translocase subunit SecE [K03073]
  secG (KFV11_03105): preprotein translocase subunit SecG [K03075]
  secY (KFV11_01260): preprotein translocase subunit SecY [K03076]
  yajC (KFV11_07180): preprotein translocase subunit YajC [K03210]
  secA (KFV11_02965): preprotein translocase subunit SecA [K03070; EC 7.4.2.8]
  ftsY (KFV11_04585): signal recognition particle-docking protein FtsY [K03110]
  ffh (KFV11_04595): signal recognition particle protein [K03106; EC 3.6.5.4]

Compounds on the reference map, across all species
Oxygen; Orthophosphate; Sulfate; Succinate semialdehyde; 4-Aminobutanoate; L-Noradrenaline; L-Adrenaline; L-Fucose; N-Butyryl-L-homoserine lactone; N-(3-Oxooctanoyl)homoserine lactone; N-Heptanoylhomoserine lactone; N-(3-Hydroxy-7-cis-tetradecenoyl)homoserine lactone; 2-Heptyl-3-hydroxy-quinolone; AI-2; 3',5'-Cyclic diGMP; CAI-1; N-Acyl-L-homoserine lactone; cis-11-Methyl-2-dodecenoic acid; 2-Heptyl-4(1H)-quinolone; N-(4-Coumaroyl)-L-homoserine lactone; (4S)-4-Hydroxy-5-phosphooxypentane-2,3-dione; N-(3-Hydroxybutanoyl)-L-homoserine lactone; N-Hexanoyl-L-homoserine lactone; N-(3-Oxohexanoyl)-L-homoserine lactone; N-Octanoyl-L-homoserine lactone; N-3-Hydroxyoctanoyl-L-homoserine lactone; N-3-Oxo-dodecanoyl-L-homoserine lactone; cis-2-Dodecenoic acid; AIP-1; CSP; CSP; Blp; SHP2; SHP3; cCF10; iCF10; cAD1; iAD1; ComX pheromone; PhrA pentapeptide; PhrC pentapeptide; PhrE pentapeptide; PhrF pentapeptide; PhrG pentapeptide; PhrH pentapeptide; PhrK pentapeptide; NprX peptide; PapR peptide; AIP-2; AIP-3; AIP-4; AgrD peptide; AgrD1 peptide; GBAP; R-THMF

Related pathways
  Flagellar assembly
